Organism: Tamilnaduibacter salinus. Proteins placed by automatic annotation (unreviewed entries).

Sub-pathway: CO(2) and NH(3) from urea (urease route)
Step 1 of 1: urease (EC 3.5.1.5). Genes: ureB (CF392_08940, A0A2A2I217), ureA (CF392_08945, A0A2A2I3T4)
  urea + 2 H2O + H(+) = hydrogencarbonate + 2 NH4(+) [RHEA:20557]

Not placed at a step:
Other members. Genes: ureC (CF392_14945, A0A2A2I072), ureC (CF392_08935, A0A2A2I2X1)

Pathway: urea degradation (nitrogen metabolism) in Tamilnaduibacter salinus.
